Organism: Rhodococcus spelaei. Proteins placed by automatic annotation (unreviewed entries).

Sub-pathway: GMP from XMP (L-Gln route)
Step 1 of 1: GMP synthase (glutamine-hydrolyzing) (EC 6.3.5.2). Genes: guaA (FK531_18745, A0A541B0V4)
  XMP + L-glutamine + ATP + H2O = GMP + L-glutamate + AMP + diphosphate + 2 H(+) [RHEA:11680]

Pathway: GMP biosynthesis (purine metabolism) in Rhodococcus spelaei.
